PDCD1
Organism: Ovis aries

Receptors in cell-cell communication lists:
- CD274: listed by ConnectomeDB2025; inferred from the human pair; PMID 37389416
- ENSOARG00020040354: listed by ConnectomeDB2025; inferred from the human pair; PMID 12893276